Organism: Zea mays Il14H
Source: MaizeGDB_E2P2_Il14H E2P2 pathway table (computationally predicted pathway/genome database)

Reaction steps:
1. H+ + H2O + cytidine => uridine + ammonium (EC 3.5.4.5)
   enzyme: cytidine deaminase, encoded by Zm00028ab158830, Zm00028ab371190
2. uridine + ATP => H+ + UMP + ADP (EC 2.7.1.48)
   enzyme: uridine/cytidine kinase, encoded by Zm00028ab037030, Zm00028ab104400, Zm00028ab138640, Zm00028ab142430, Zm00028ab216090, Zm00028ab235590, Zm00028ab259600, Zm00028ab432360, Zm00028ab432370
3. cytidine + ATP => CMP + ADP + H+ (EC 2.7.1.48, 2.7.1.213)
   no enzyme is linked to this step in the database

Genes (11): Zm00028ab158830, Zm00028ab371190, Zm00028ab037030, Zm00028ab104400, Zm00028ab138640, Zm00028ab142430, Zm00028ab216090, Zm00028ab235590, Zm00028ab259600, Zm00028ab432360, Zm00028ab432370

Pathway name: pyrimidine ribonucleosides salvage I

Identifier: PWY-7193
Pathway class: Pyrimidine Nucleotide Salvage
Linked pathways: CMP -> CMP phosphorylation; UMP -> UTP and CTP de novo biosynthesis
Evidence in the reference record: experimental

Summary (from the reference record of this pathway):
General Background The essential ribonucleoside triphosphates (UTP and CTP) can be synthesized either de novo (see superpathway of pyrimidine ribonucleotides de novo biosynthesis) or by utilizing free pyrimidine bases (uracil and cytosine) or their nucleosides (uridine and cytidine) by importing them from the environment. Both free bases and nucleosides can be imported into the cell by specialized transporters [PMID 8982282, 22616996, 22857534]. On the other hand, nucleotides (which are phosphorylated) can not be imported due to their negative charge, and thus can not be salvaged from the environment. Salvage is very important for many types of organisms and cells. Studies with the plant Arabidopsis thaliana showed that uracil salvage is necessary for early development [PMID 19563437] and that uridine salvage plays a crucial role in photoassimilate allocation and partioning [PMID 21828290]. The inability to salvage uracil caused a light-dependent dramatic pale-green to albino phenotype, dwarfism and the inability to produce viable progeny in loss-of-function mutants [PMID 19563437]. In mammals it is generally accepted that only the liver and kidney maintain de novo pyrimidine and purine synthesis, and supply other tissues and organs, including the brain, with pyrimidine nucleosides (mainly uridine) and purine nucleosides and bases for nucleotide synthesis [PMID 11782482, 15772079, 16769123]. Any of the pyrimidine bases and pyrimidine nucleosides can in theory serve as a total source of pyrimidine for ribonucleoside triphosphates biosynthesis (and subsequently for deoxyribonucleoside triphosphates synthesis). It is well documented that yeast prefer to salvage nucleobases, while animals prefer the salvage of nucleosides. About This Pathway The key enzyme in this salvage pathway is uridine-cytidine kinase (also known as uridine kinase, EC 2.7.1.48). This enzyme catalyzes the phosphorylation of the nucleosides uridine and cytidine to their monophosphate forms. The enzyme is found in archaea, bacteria, fungi, plants and animals, although some differences exists among the enzymes. For example, the enzyme from Escherichia coli prefers GTP as the phosphate donor [PMID 211379], while the mammalian enzyme prefers ATP. The enzymes from Arabidopsis thaliana are dual-domain proteins, with the second domain resembling EC 2.4.2.9, uracil phosphoribosyltransferase, although they were shown to lack such activity [PMID 19563437]. Another enzyme that participates in the salvage of nucleosides is cytidine deaminase (EC 3.5.4.5). It has been shown in Escherichia coli that exogenously supplied cytidine is not directly converted to CMP. Instead, a very active cytidine deaminase converts it rapidly to uridine, which is phosphorylated to UMP, and eventually converted to UTP and CTP. However, exogenously supplied cytidine will be phosphorylated to CMP if cytidine deaminase is blocked by mutation. This pathway was shown to be the exclusive pyrimidine ribonucleoside salvage pathway operating in potato tubers [PMID 12244448].
